1,4-dihydroxy-2-naphthoate biosynthesis in Adhaeribacter swui

Class: Quinol/quinone metabolism. Proteins placed by automatic annotation (unreviewed entries).

Sub-pathway: 1,4-dihydroxy-2-naphthoate from chorismate
Step 2 of 7: 2-succinyl-5-enolpyruvyl-6-hydroxy-3-cyclohexene-1-carboxylic-acid synthase (EC 2.2.1.9). Genes: menD (HUW51_17995, A0A7G7GBJ1)
  isochorismate + 2-oxoglutarate + H(+) = 5-enolpyruvoyl-6-hydroxy-2-succinyl-cyclohex-3-ene-1-carboxylate + CO2 [RHEA:25593]
Step 6 of 7: 1,4-dihydroxy-2-naphthoyl-CoA synthase (EC 4.1.3.36). Genes: menB (HUW51_17980, A0A7G7GBI8)
  2-succinylbenzoyl-CoA + H(+) = 1,4-dihydroxy-2-naphthoyl-CoA + H2O [RHEA:26562]
